MapMan bin: RNA processing > organelle machinery > plastidial mRNA stabilisation > ribonucleoprotein (CP31)
Species: Solanum lycopersicum
Database: MapMan bin assignment (PLAZA 5.0)
Identifier: 16.11.2.2
Parent bin: RNA processing > organelle machinery > plastidial mRNA stabilisation

Genes assigned to this bin (1):
- LOC101250878 (28 kDa ribonucleoprotein, chloroplastic)
